# Cellular respiration > oxidative phosphorylation > NADH dehydrogenase complex > non-core modules > beta subcomplex > component NDUFB11

Organism: Zoysia japonica ssp. nagirizaki
Source: MapMan bin assignment (PLAZA 5.0)

Genes assigned to this bin (3):
- Zjn_sc00018.1.g01930.1.am.mk
- Zjn_sc00015.1.g05290.1.am.mk
- Zjn_sc00008.1.g09470.1.sm.mk

Identifier: 2.4.1.4.2.9
Parent bin: Cellular respiration > oxidative phosphorylation > NADH dehydrogenase complex > non-core modules > beta subcomplex
